Glutathione metabolism in Leptospira sp. mild_001
Subsystem of 2838238.5 (emmamglass/PATHGENN), a genome-scale metabolic model of Leptospira sp. mild_001. It holds 9 reactions and 13 genes.
The model file names no subsystems; reactions are grouped by the subsystem or pathway that their identifiers have in BiGG, VMH, KEGG or MetaCyc, so a group may be only a fragment of its pathway.
The model names genes by KEGG entries, such as lis:LIL_10439. These are probably homologs, not this organism's own genes.

1. S-adenosylmethioninamine:cadaverine 3-aminopropyltransferase, EC 2.5.1.16
   Cadaverine + S-Adenosylmethioninamine <-> Aminopropylcadaverine + H+ + 5-Methylthioadenosine  (cytosol)
   Genes: lis:LIL_10439 or lil:LB_311

2. (5-Glutamyl)-peptide:amino-acid 5-glutamyltransferase, EC 2.3.2.2
   R-S-Glutathione + H2O <-> R-S-Cysteinylglycine + L-Glutamate  (cytosol)
   Genes: hpaz:K756_11830 or lic:LIC_11813

3. Glutathione Gamma-Glutamylaminopeptidase, EC 2.3.2.2, 3.4.19.13
   H2O + GSH <-> L-Glutamate + Cys-Gly  (cytosol)
   Genes: hpaz:K756_11830 or lic:LIC_11813

4. Gamma-Glutamylcysteine Synthetase, EC 6.3.2.2
   ATP + L-Glutamate + L-Cysteine -> gamma-Glutamylcysteine + ADP + Phosphate + H+  (cytosol)
   Genes: lil:LA_2106 or hcv:FTV88_0636

5. Glutathione:L-Amino-Acid 5-Glutamyltransferase, EC 2.3.2.2
   L-Amino acid + GSH <-> (5-L-Glutamyl)-L-amino acid + Cys-Gly  (cytosol)
   Genes: hpaz:K756_11830 or lic:LIC_11813

6. L-cysteinylglycine dipeptidase, EC 3.4.11.1, 3.4.11.2, 3.4.11.23
   H2O + Cys-Gly <-> Glycine + L-Cysteine  (cytosol)
   Genes: lic:LIC_10733 or tav:G4V39_07670 or lic:LIC_12591

7. Cytosol Aminopeptidase, EC 3.4.11.1, 3.4.11.2, 3.4.11.23
   H2O + R-S-Cysteinylglycine <-> R-S-Alanine + Glycine  (cytosol)
   Genes: lic:LIC_10733 or tav:G4V39_07670 or lic:LIC_12591

8. Isocitrate Dehydrogenase (Nadp+), EC 1.1.1.42
   NADP + Isocitrate -> NADPH + CO2 + 2-Oxoglutarate  (cytosol)
   Genes: lil:LA_4067 or lil:LA_4171

9. GLUTATHIONE PEROXIDASE 6, EC 1.11.1.9
   H2O2 + 2 GSH -> 2 H2O + Oxidized glutathione  (cytosol)
   Genes: lis:LIL_10968 or lis:LIL_13546